Pathway: Valine, leucine and isoleucine degradation - Pseudomonas marginalis
KEGG pathway pmab00280
Organism: Pseudomonas marginalis (Prokaryotes > Bacteria > other Gammaproteobacteria > Pseudomonas)
The steps and any description are KEGG's general ones. This genome's genes are matched to them by orthology.
Only part of this genome's gene assignments is listed here.
Class: Metabolism > Amino acid metabolism

[Leucine degradation, leucine => acetoacetate + acetyl-CoA (module M00036, complete in this genome)]
(1) L-Leucine <=> 4-Methyl-2-oxopentanoate. Reaction R01090.
(2) 4-Methyl-2-oxopentanoate + Enzyme N6-(lipoyl)lysine => [Dihydrolipoyllysine-residue (2-methylpropanoyl)transferase] S-(3-methylbutanoyl)dihydrolipoyllysine. 4-Methyl-2-oxopentanoate + Thiamin diphosphate <=> 3-Methyl-1-hydroxybutyl-ThPP + CO2 (R07601, EC 1.2.4.4). Catalysed by 2-oxoisovalerate dehydrogenase E1 component subunit alpha: U0037_19810. Then: 3-Methyl-1-hydroxybutyl-ThPP + Enzyme N6-(lipoyl)lysine <=> [Dihydrolipoyllysine-residue (2-methylpropanoyl)transferase] S-(3-methylbutanoyl)dihydrolipoyllysine + Thiamin diphosphate (R07602, EC 1.2.4.4). Catalysed by 2-oxoisovalerate dehydrogenase E1 component subunit alpha: U0037_19810.
(3) [Dihydrolipoyllysine-residue (2-methylpropanoyl)transferase] S-(3-methylbutanoyl)dihydrolipoyllysine => 3-Methylbutanoyl-CoA + Enzyme N6-(dihydrolipoyl)lysine. Reaction R04097.
(4) Enzyme N6-(dihydrolipoyl)lysine => Enzyme N6-(lipoyl)lysine. Enzyme N6-(dihydrolipoyl)lysine + NAD+ <=> Enzyme N6-(lipoyl)lysine + NADH + H+ (R07618, EC 1.8.1.4). Catalysed by dihydrolipoyl dehydrogenase: lpdA (U0037_09105), lpdA (U0037_19825).
(5) From the product of step 3: 3-Methylbutanoyl-CoA => 3-Methylcrotonyl-CoA. Reaction R04095.
(6) 3-Methylcrotonyl-CoA => 3-Methylglutaconyl-CoA. Reaction R04138.
(7) 3-Methylglutaconyl-CoA <=> (S)-3-Hydroxy-3-methylglutaryl-CoA. Reaction R02085.
(8) (S)-3-Hydroxy-3-methylglutaryl-CoA => Acetoacetate. (S)-3-Hydroxy-3-methylglutaryl-CoA <=> Acetyl-CoA + Acetoacetate (R01360, EC 4.1.3.4). Catalysed by hydroxymethylglutaryl-CoA lyase: U0037_07070.

[Further reactions]
  L-Leucine <=> 4-Methyl-2-oxopentanoate. L-Leucine + H2O + NAD+ <=> 4-Methyl-2-oxopentanoate + Ammonia + NADH + H+ (R01088, EC 1.4.1.9). Catalysed by leucine dehydrogenase: U0037_05175.
  3-Methyl-2-oxobutanoic acid + Thiamin diphosphate => 2-Methyl-1-hydroxypropyl-ThPP. 3-Methyl-2-oxobutanoic acid + Thiamin diphosphate <=> 2-Methyl-1-hydroxypropyl-ThPP + CO2 (R07599, EC 1.2.4.4). Catalysed by 2-oxoisovalerate dehydrogenase E1 component subunit alpha: U0037_19810.
  2-Methyl-1-hydroxypropyl-ThPP + Enzyme N6-(lipoyl)lysine <=> [Dihydrolipoyllysine-residue (2-methylpropanoyl)transferase] S-(2-methylpropanoyl)dihydrolipoyllysine + Thiamin diphosphate (R07600, EC 1.2.4.4). Catalysed by 2-oxoisovalerate dehydrogenase E1 component subunit alpha: U0037_19810.
  (S)-3-Methyl-2-oxopentanoic acid + Thiamin diphosphate => 2-Methyl-1-hydroxybutyl-ThPP. (S)-3-Methyl-2-oxopentanoic acid + Thiamin diphosphate <=> 2-Methyl-1-hydroxybutyl-ThPP + CO2 (R07603, EC 1.2.4.4). Catalysed by 2-oxoisovalerate dehydrogenase E1 component subunit alpha: U0037_19810.
  Enzyme N6-(lipoyl)lysine + 2-Methyl-1-hydroxybutyl-ThPP => [Dihydrolipoyllysine-residue (2-methylpropanoyl)transferase] S-(2-methylbutanoyl)dihydrolipoyllysine + Thiamin diphosphate. 2-Methyl-1-hydroxybutyl-ThPP + Enzyme N6-(lipoyl)lysine <=> [Dihydrolipoyllysine-residue (2-methylpropanoyl)transferase] S-(2-methylbutanoyl)dihydrolipoyllysine + Thiamin diphosphate (R07604, EC 1.2.4.4). Catalysed by 2-oxoisovalerate dehydrogenase E1 component subunit alpha: U0037_19810.
  2-Methylbut-2-enoyl-CoA => (2S,3S)-3-Hydroxy-2-methylbutanoyl-CoA. (2S,3S)-3-Hydroxy-2-methylbutanoyl-CoA <=> 2-Methylbut-2-enoyl-CoA + H2O (R04204, EC 4.2.1.17). Catalysed by 3-hydroxyacyl-CoA dehydrogenase / enoyl-CoA hydratase / 3-hydroxybutyryl-CoA epimerase / enoyl-CoA isomerase: fadB (U0037_07750).
  (2S,3S)-3-Hydroxy-2-methylbutanoyl-CoA <=> 2-Methylacetoacetyl-CoA. (2S,3S)-3-Hydroxy-2-methylbutanoyl-CoA + NAD+ <=> 2-Methylacetoacetyl-CoA + NADH + H+ (R04203, EC 1.1.1.35). Catalysed by 3-hydroxyacyl-CoA dehydrogenase / enoyl-CoA hydratase / 3-hydroxybutyryl-CoA epimerase / enoyl-CoA isomerase: fadB.
  Acetyl-CoA <=> Acetoacetyl-CoA. 2 Acetyl-CoA <=> CoA + Acetoacetyl-CoA (R00238, EC 2.3.1.9). Catalysed by acetyl-CoA C-acetyltransferase: U0037_15155, U0037_16480.
  2-Methylprop-2-enoyl-CoA => (S)-3-Hydroxyisobutyryl-CoA. 2-Methylprop-2-enoyl-CoA + H2O <=> (S)-3-Hydroxyisobutyryl-CoA (R04224, EC 4.2.1.17). Catalysed by 3-hydroxyacyl-CoA dehydrogenase / enoyl-CoA hydratase / 3-hydroxybutyryl-CoA epimerase / enoyl-CoA isomerase: fadB.
  (S)-3-Hydroxyisobutyrate <=> (S)-Methylmalonate semialdehyde. (S)-3-Hydroxyisobutyrate + NAD+ <=> (S)-Methylmalonate semialdehyde + NADH + H+ (R05066, EC 1.1.1.31). Catalysed by 3-hydroxyisobutyrate dehydrogenase: mmsB (U0037_26080).
  (S)-Methylmalonate semialdehyde => Methylmalonate. (S)-Methylmalonate semialdehyde + NAD+ + H2O <=> Methylmalonate + NADH + H+ (R03869, EC 1.2.1.3). Catalysed by aldehyde dehydrogenase (NAD+): U0037_15445, U0037_20270.
  3-Methylcrotonyl-CoA <=> 3-Hydroxyisovaleryl-CoA. 3-Hydroxyisovaleryl-CoA <=> 3-Methylcrotonyl-CoA + H2O (R04137, EC 4.2.1.17). Catalysed by 3-hydroxyacyl-CoA dehydrogenase / enoyl-CoA hydratase / 3-hydroxybutyryl-CoA epimerase / enoyl-CoA isomerase: fadB.
  Acetoacetate <=> Acetoacetyl-CoA. Succinyl-CoA + Acetoacetate <=> Succinate + Acetoacetyl-CoA (R00410, EC 2.8.3.5). Catalysed by 3-oxoacid CoA-transferase subunit A: U0037_10800.
  L-Valine <=> 3-Methyl-2-oxobutanoic acid. L-Valine + H2O + NAD+ <=> 3-Methyl-2-oxobutanoic acid + Ammonia + NADH + H+ (R01434, EC 1.4.1.9). Catalysed by leucine dehydrogenase: U0037_05175.
  2-Methyl-3-oxopropanoate => Propanoyl-CoA. 2-Methyl-3-oxopropanoate + CoA + NAD+ <=> Propanoyl-CoA + CO2 + NADH + H+ (R00922, EC 1.2.1.27). Catalysed by malonate-semialdehyde dehydrogenase (acetylating) / methylmalonate-semialdehyde dehydrogenase: U0037_26085.

[Modules complete in this genome]
  Leucine degradation, leucine => acetoacetate + acetyl-CoA (M00036)
